# RNA processing > organelle machinery > pre-mRNA splicing > mitochondrial RNA splicing > splicing factor (RUG3)

Organism: Oryza alta
Source: MapMan bin assignment (PLAZA 5.0)

Genes assigned to this bin (2):
- GWHGAZTO052737
- GWHGAZTO099130

Identifier: 16.11.4.2.2
Parent bin: RNA processing > organelle machinery > pre-mRNA splicing > mitochondrial RNA splicing
